Organism: Dioscorea dumetorum
Source: MapMan bin assignment (PLAZA 5.0)

Genes assigned to this bin (4):
DDU272G0279 DDU323G0043 DDU439G0026 DDU693G0081

MapMan bin: Protein biosynthesis > aminoacyl-tRNA synthetase activities > glutamate-tRNA ligase
Identifier: 17.2.7
Parent bin: Protein biosynthesis > aminoacyl-tRNA synthetase activities
